A KEGG organism pathway
Organism: Leucobacter sp. HNU (Prokaryotes > Bacteria > Actinomycetota > Leucobacter)
Projected from a reference pathway through KEGG orthologs, so not all of it need apply to this organism.
Only part of this genome's gene assignments is listed here.

[Genes]
  mvk (AB3K78_11500): mevalonate kinase [K00869; EC 2.7.1.36]
  nudC (AB3K78_07535): NAD+ diphosphatase [K03426; EC 3.6.1.22]

This pathway is Peroxisome - Leucobacter sp. HNU.
KEGG pathway leuc04146
Class: Cellular Processes > Transport and catabolism
